Caprolactam degradation - Actinocatenispora sera
KEGG pathway aser00930
Organism: Actinocatenispora sera (Prokaryotes > Bacteria > Actinomycetota > Actinocatenispora)
Derived from the reference map by orthology, which does not show that the pathway is active here.
Class: Metabolism > Xenobiotics biodegradation and metabolism

[Reactions]
  epsilon-Caprolactone => 6-Hydroxyhexanoic acid. epsilon-Caprolactone + H2O <=> 6-Hydroxyhexanoic acid (R03751, EC 3.1.1.17). Catalysed by gluconolactonase: Asera_53030.
  Adipate semialdehyde => Adipate. Adipate semialdehyde + NADP+ + H2O <=> Adipate + NADPH + H+ (R05099, EC 1.2.1.4). Catalysed by NADP-dependent aldehyde dehydrogenase: Asera_23020.
  5-Carboxy-2-pentenoyl-CoA => (3S)-3-Hydroxyadipyl-CoA. 5-Carboxy-2-pentenoyl-CoA + H2O <=> (3S)-3-Hydroxyadipyl-CoA (R06942, EC 4.2.1.17). Catalysed by enoyl-CoA hydratase: Asera_53360.

[Compounds on the reference map, across all species]
Cyclohexanone; Cyclohexylamine; Cyclohexanol; 2-Hydroxycyclohexan-1-one; N-(6-Aminohexanoyl)-6-aminohexanoate; epsilon-Caprolactone; 3-Oxoadipyl-CoA; 6-Aminohexanoate; Cyclohexylsulfamate; 6-Hydroxyhexan-6-olide; trans-1,2-Cyclohexanediol; 1,8-Diazacyclotetradecane-2,9-dione; Adipate semialdehyde; 6-Hydroxyhexanoic acid; Adipate; Cyclohexane-1,2-dione; epsilon-Caprolactam; Cyclohexane; N-Cyclohexylformamide; Cyclohexyl isocyanide; cis-1,2-Cyclohexanediol; Adipyl-CoA; 5-Carboxy-2-pentenoyl-CoA; (3S)-3-Hydroxyadipyl-CoA; [N-(6-Aminohexanoyl)]n; 6-Aminohexanoate cyclic oligomer

[Related pathways]
  Benzoate degradation
